# Cell cycle organisation > mitosis and meiosis > meiotic recombination > meiotic crossover > class I interference-sensitive crossover pathway > accessory protein (HEI10/ZIP3)

Organism: Citrus clementina
Source: MapMan bin assignment (PLAZA 5.0)

Genes assigned to this bin (1):
- LOC18052540 (E3 ubiquitin-protein ligase CCNB1IP1 homolog)

Identifier: 13.3.5.5.1.8
Parent bin: Cell cycle organisation > mitosis and meiosis > meiotic recombination > meiotic crossover > class I interference-sensitive crossover pathway
